Receptor: SHV2
Organism: Arabidopsis thaliana

Ligands in cell-cell communication lists:
- AT1G30870: listed by PlantPhoneDB; from STRING
- AT3G01190: listed by PlantPhoneDB; from STRING
- AT4G26010: listed by PlantPhoneDB; from STRING
- EXPA18 (Expansin-A18): listed by PlantPhoneDB; from STRING
- EXPA7 (Expansin-A7): listed by PlantPhoneDB; from STRING
- GH9C1: listed by PlantPhoneDB; from STRING
- LRX1 (Leucine-rich repeat extensin-like protein 1): listed by PlantPhoneDB; from STRING
- PRP1 (Proline-rich protein 1): listed by PlantPhoneDB; from STRING
- PRP3 (Proline-rich protein 3): listed by PlantPhoneDB; from STRING
- RHS13: listed by PlantPhoneDB; from STRING
- RHS18: listed by PlantPhoneDB; from STRING
- XTH12 (Probable xyloglucan endotransglucosylase/hydrolase protein 12): listed by PlantPhoneDB; from STRING
- XTH13 (Putative xyloglucan endotransglucosylase/hydrolase protein 13): listed by PlantPhoneDB; from STRING
- XTH14 (Xyloglucan endotransglucosylase/hydrolase protein 14): listed by PlantPhoneDB; from STRING